Organism: Amycolatopsis jiangsuensis. Proteins placed by automatic annotation (unreviewed entries).

Member: phosphoenolpyruvate guanylyltransferase (EC 2.7.7.105). Genes: fbiD (BJY18_002967, A0A840IW93)
  phosphoenolpyruvate + GTP + H(+) = enolpyruvoyl-2-diphospho-5'-guanosine + diphosphate [RHEA:30519]

Pathway: coenzyme F420 biosynthesis (cofactor biosynthesis) in Amycolatopsis jiangsuensis.
